Purine nucleoside salvage in Streptobacillus moniliformis DSM 12112

Class: Purine metabolism. Proteins placed by automatic annotation (unreviewed entries).

Other members. Genes: Smon_0760 (D1AY54)
